Coenzyme A biosynthesis in Cyclonatronum proteinivorum

Class: Cofactor biosynthesis. Proteins placed by automatic annotation (unreviewed entries).

Sub-pathway: CoA from (R)-pantothenate
Step 1 of 5: pantothenate kinase (EC 2.7.1.33). Genes: coaX (CYPRO_2090, A0A345ULI8)
  (R)-pantothenate + ATP = (R)-4'-phosphopantothenate + ADP + H(+) [RHEA:16373]
Step 3 of 5: phosphopantothenoylcysteine decarboxylase (EC 4.1.1.36); phosphopantothenate--cysteine ligase (CTP) (EC 6.3.2.5). Genes: coaBC (CYPRO_2950, A0A345UNY5)
  N-[(R)-4-phosphopantothenoyl]-L-cysteine + H(+) = (R)-4'-phosphopantetheine + CO2 [RHEA:16793]
  (R)-4'-phosphopantothenate + L-cysteine + CTP = N-[(R)-4-phosphopantothenoyl]-L-cysteine + CMP + diphosphate + H(+) [RHEA:19397]
Step 4 of 5: pantetheine-phosphate adenylyltransferase (EC 2.7.7.3). Genes: coaD (CYPRO_0306, A0A345UGJ2)
  (R)-4'-phosphopantetheine + ATP + H(+) = 3'-dephospho-CoA + diphosphate [RHEA:19801]
Step 5 of 5: dephospho-CoA kinase (EC 2.7.1.24). Genes: coaE (CYPRO_2132, A0A345ULM9)
  3'-dephospho-CoA + ATP = ADP + CoA + H(+) [RHEA:18245]
